# Phosphonate and phosphinate metabolism - Elioraea tepida
KEGG pathway elio00440
Organism: Elioraea tepida (Prokaryotes > Bacteria > Alphaproteobacteria > Elioraea)
Projected from a reference pathway through KEGG orthologs, so not all of it need apply to this organism.
Class: Metabolism > Metabolism of other amino acids

## Reactions
Phosphonoacetaldehyde => Acetaldehyde. Phosphonoacetaldehyde + H2O <=> Acetaldehyde + Orthophosphate (R00747, EC 3.11.1.1). Catalysed by phosphonoacetaldehyde hydrolase: KO353_15800.
Methylphosphonate => alpha-D-Ribose 1-methylphosphonate 5-triphosphate. ATP + Methylphosphonate <=> alpha-D-Ribose 1-methylphosphonate 5-triphosphate + Adenine (R10185, EC 2.7.8.37). Catalysed by alpha-D-ribose 1-methylphosphonate 5-triphosphate synthase subunit PhnL: phnL (KO353_03185); alpha-D-ribose 1-methylphosphonate 5-triphosphate synthase subunit PhnI: KO353_03170; alpha-D-ribose 1-methylphosphonate 5-triphosphate synthase subunit PhnH: phnH (KO353_03165); alpha-D-ribose 1-methylphosphonate 5-triphosphate synthase subunit PhnG: phnG (KO353_03160).
alpha-D-Ribose 1-methylphosphonate 5-triphosphate => alpha-D-Ribose 1-methylphosphonate 5-phosphate. alpha-D-Ribose 1-methylphosphonate 5-triphosphate + H2O <=> alpha-D-Ribose 1-methylphosphonate 5-phosphate + Diphosphate (R10186, EC 3.6.1.63). Catalysed by alpha-D-ribose 1-methylphosphonate 5-triphosphate diphosphatase: KO353_03150, KO353_03190.
alpha-D-Ribose 1-methylphosphonate 5-phosphate => Methane + alpha-D-Ribose 1,2-cyclic phosphate 5-phosphate. alpha-D-Ribose 1-methylphosphonate 5-phosphate + S-Adenosyl-L-methionine + Reduced acceptor <=> alpha-D-Ribose 1,2-cyclic phosphate 5-phosphate + Methane + L-Methionine + 5'-Deoxyadenosine + Acceptor (R10204, EC 4.7.1.1). Catalysed by alpha-D-ribose 1-methylphosphonate 5-phosphate C-P lyase: KO353_03175.
alpha-D-Ribose 1,2-cyclic phosphate 5-phosphate => D-Ribose 1,5-bisphosphate. alpha-D-Ribose 1,2-cyclic phosphate 5-phosphate + H2O <=> D-Ribose 1,5-bisphosphate (R10205, EC 3.1.4.55). Catalysed by phosphoribosyl 1,2-cyclic phosphate phosphodiesterase: KO353_02080.
2-Aminoethylphosphonate => Phosphonoacetaldehyde. 2-Aminoethylphosphonate + Pyruvate <=> Phosphonoacetaldehyde + L-Alanine (R04152, EC 2.6.1.37). Catalysed by 2-aminoethylphosphonate-pyruvate transaminase: KO353_04395.
